A KEGG organism pathway
Organism: Shewanella maritima (Prokaryotes > Bacteria > other Gammaproteobacteria > Shewanella)
The steps and any description are KEGG's general ones. This genome's genes are matched to them by orthology.

[Reactions]
- UDP-glucose <=> UDP-glucuronate. UDP-glucose + H2O + 2 NAD+ <=> UDP-glucuronate + 2 NADH + 2 H+ (R00286, EC 1.1.1.22). Catalysed by UDPglucose 6-dehydrogenase: EXU30_03490, EXU30_10540.
- D-Xylulose <=> D-Xylulose 5-phosphate. ATP + D-Xylulose <=> ADP + D-Xylulose 5-phosphate (R01639, EC 2.7.1.17). Catalysed by xylulokinase: xylB (EXU30_13820).
- D-Glucose 1-phosphate => UDP-glucose. UTP + D-Glucose 1-phosphate <=> Diphosphate + UDP-glucose (R00289, EC 2.7.7.9). Catalysed by UTP--glucose-1-phosphate uridylyltransferase: galU (EXU30_02655), galU (EXU30_03370).
- D-Xylose <=> D-Xylulose (R01432, EC 5.3.1.5). Catalysed by xylose isomerase: xylA (EXU30_13825).
- 4-Deoxy-L-threo-hex-4-enopyranuronate <=> 5-Dehydro-4-deoxy-D-glucuronate (R13196, EC 4.2.99.25). Catalysed by unsaturated pyranuronate lyase: EXU30_09965.
- D-Ribulose 5-phosphate <=> D-Xylulose 5-phosphate (R01529, EC 5.1.3.1). Catalysed by ribulose-phosphate 3-epimerase: EXU30_12660.

Name of this pathway: Pentose and glucuronate interconversions - Shewanella maritima
KEGG pathway smai00040
Class: Metabolism > Carbohydrate metabolism
